Organism: Halocalculus aciditolerans. Proteins placed by automatic annotation (unreviewed entries).

Member: ribonucleoside-diphosphate reductase (EC 1.17.4.1). Genes: GCM10009039_22240 (A0A830FDF0)
  a 2'-deoxyribonucleoside 5'-diphosphate + [thioredoxin]-disulfide + H2O = a ribonucleoside 5'-diphosphate + [thioredoxin]-dithiol [RHEA:23252]

Pathway: DNA replication (genetic information processing) in Halocalculus aciditolerans.
